Organism: Cryobacterium adonitolivorans. Proteins placed by automatic annotation (unreviewed entries).

Sub-pathway: CoA from (R)-pantothenate
Step 1 of 5: pantothenate kinase (EC 2.7.1.33). Genes: coaA (E3O42_17130, A0A4V3IC18)
  (R)-pantothenate + ATP = (R)-4'-phosphopantothenate + ADP + H(+) [RHEA:16373]
Step 3 of 5: phosphopantothenoylcysteine decarboxylase (EC 4.1.1.36); phosphopantothenate--cysteine ligase (CTP) (EC 6.3.2.5). Genes: coaBC (E3O42_14435, A0A4R8W105)
  N-[(R)-4-phosphopantothenoyl]-L-cysteine + H(+) = (R)-4'-phosphopantetheine + CO2 [RHEA:16793]
  (R)-4'-phosphopantothenate + L-cysteine + CTP = N-[(R)-4-phosphopantothenoyl]-L-cysteine + CMP + diphosphate + H(+) [RHEA:19397]
Step 4 of 5: pantetheine-phosphate adenylyltransferase (EC 2.7.7.3). Genes: coaD (E3O42_17535, A0A4R8W0J0)
  (R)-4'-phosphopantetheine + ATP + H(+) = 3'-dephospho-CoA + diphosphate [RHEA:19801]
Step 5 of 5: dephospho-CoA kinase (EC 2.7.1.24). Genes: coaE (E3O42_14305, A0A4R8VZA1)
  3'-dephospho-CoA + ATP = ADP + CoA + H(+) [RHEA:18245]

Pathway: coenzyme A biosynthesis (cofactor biosynthesis) in Cryobacterium adonitolivorans.
